DUMP biosynthesis in Ginsengibacter hankyongi

Class: Pyrimidine metabolism. Proteins placed by automatic annotation (unreviewed entries).

Sub-pathway: dUMP from dCTP (dUTP route)
Step 2 of 2: dUTP diphosphatase (EC 3.6.1.23). Genes: dut (FW778_06175, A0A5J5INM9)
  dUTP + H2O = dUMP + diphosphate + H(+) [RHEA:10248]
